A KEGG organism pathway
Organism: Poeciliopsis prolifica (blackstripe livebearer) (Eukaryotes > Animals > Fishes > other Teleostei)
Derived from the reference map by orthology, which does not show that the pathway is active here.

Reaction sequence 1:
1. Acetyl-CoA + Oxaloacetate <=> Citrate. Citrate + CoA <=> Acetyl-CoA + H2O + Oxaloacetate (R00351, EC 2.3.3.1). Catalysed by citrate synthase: cs (129370370).
2. Citrate <=> Isocitrate. Citrate <=> cis-Aconitate + H2O (R01325, EC 4.2.1.3). Catalysed by aconitate hydratase: 129363804, aco1 (129376802), aco2 (129377586). Then: Isocitrate <=> cis-Aconitate + H2O (R01900, EC 4.2.1.3). Catalysed by aconitate hydratase: 129363804, aco1, aco2. Alternatively: Citrate <=> Isocitrate (R01324, EC 4.2.1.3). Catalysed by aconitate hydratase: 129363804, aco1, aco2.
3. Isocitrate => 2-Oxoglutarate. Isocitrate + NADP+ <=> Oxalosuccinate + NADPH + H+ (R01899, EC 1.1.1.42). Catalysed by isocitrate dehydrogenase: idh2 (129358306), 129369601, idh1 (129379161). Then: Oxalosuccinate <=> 2-Oxoglutarate + CO2 (R00268, EC 1.1.1.42). Catalysed by isocitrate dehydrogenase: idh2, 129369601, idh1. Alternatively: Isocitrate + NADP+ <=> 2-Oxoglutarate + CO2 + NADPH + H+ (R00267, EC 1.1.1.42). Catalysed by isocitrate dehydrogenase: idh2, 129369601, idh1. Alternatively: Isocitrate + NAD+ <=> 2-Oxoglutarate + CO2 + NADH + H+ (R00709, EC 1.1.1.41). Catalysed by isocitrate dehydrogenase (NAD+): 129352136, idh3b (129353547), idh3a (129365557), idh3g (129372528).
4. 2-Oxoglutarate + Enzyme N6-(lipoyl)lysine => [Dihydrolipoyllysine-residue succinyltransferase] S-succinyldihydrolipoyllysine. 2-Oxoglutarate + Thiamin diphosphate <=> 3-Carboxy-1-hydroxypropyl-ThPP + CO2 (R00621, EC 1.2.4.2). Catalysed by 2-oxoglutarate dehydrogenase E1 component: ogdha (129365690), ogdhb (129379784). Then: 3-Carboxy-1-hydroxypropyl-ThPP + Enzyme N6-(lipoyl)lysine <=> [Dihydrolipoyllysine-residue succinyltransferase] S-succinyldihydrolipoyllysine + Thiamin diphosphate (R03316, EC 1.2.4.2). Catalysed by 2-oxoglutarate dehydrogenase E1 component: ogdha, ogdhb. Alternatively: 2-Oxoglutarate + Enzyme N6-(lipoyl)lysine <=> [Dihydrolipoyllysine-residue succinyltransferase] S-succinyldihydrolipoyllysine + CO2 (R01700, EC 1.2.4.2). Catalysed by 2-oxoglutarate dehydrogenase E1 component: ogdha, ogdhb.
5. [Dihydrolipoyllysine-residue succinyltransferase] S-succinyldihydrolipoyllysine <=> Succinyl-CoA + Enzyme N6-(dihydrolipoyl)lysine. Succinyl-CoA + Enzyme N6-(dihydrolipoyl)lysine <=> CoA + [Dihydrolipoyllysine-residue succinyltransferase] S-succinyldihydrolipoyllysine (R02570, EC 2.3.1.61). Catalysed by 2-oxoglutarate dehydrogenase E2 component (dihydrolipoamide succinyltransferase): 129351169, dlst (129365494).
6. Enzyme N6-(dihydrolipoyl)lysine <=> Enzyme N6-(lipoyl)lysine. Enzyme N6-(dihydrolipoyl)lysine + NAD+ <=> Enzyme N6-(lipoyl)lysine + NADH + H+ (R07618, EC 1.8.1.4). Catalysed by dihydrolipoyl dehydrogenase: dldh (129353400).
7. Succinyl-CoA <=> Succinate. GTP + Succinate + CoA <=> GDP + Orthophosphate + Succinyl-CoA (R00432, EC 6.2.1.4). Catalysed by succinyl-CoA synthetase alpha subunit: suclg1 (129367202); succinyl-CoA synthetase beta subunit: suclg2 (129358354), 129361488, 129379289. Alternatively: ITP + Succinate + CoA <=> IDP + Orthophosphate + Succinyl-CoA (R00727, EC 6.2.1.4). Catalysed by succinyl-CoA synthetase alpha subunit: suclg1; succinyl-CoA synthetase beta subunit: suclg2, 129361488, 129379289.
8. Succinate <=> Fumarate. Quinone + Succinate <=> Hydroquinone + Fumarate (R02164, EC 1.3.5.1). Catalysed by succinate dehydrogenase (ubiquinone) flavoprotein subunit: sdha (129367631); succinate dehydrogenase (ubiquinone) iron-sulfur subunit: sdhb (129356054), 129371876; succinate dehydrogenase (ubiquinone) cytochrome b560 subunit: sdhc (129355681); succinate dehydrogenase (ubiquinone) membrane anchor subunit: 129355710.
9. Fumarate <=> (S)-Malate. (S)-Malate <=> Fumarate + H2O (R01082, EC 4.2.1.2). Catalysed by fumarate hydratase, class II: fh (129378017).
10. (S)-Malate <=> Oxaloacetate. (S)-Malate + NAD+ <=> Oxaloacetate + NADH + H+ (R00342, EC 1.1.1.37). Catalysed by malate dehydrogenase: mdh1ab (129360126); malate dehydrogenase: mdh2 (129367606).

Reaction sequence 2:
1. Pyruvate + Thiamin diphosphate => 2-(alpha-Hydroxyethyl)thiamine diphosphate. Pyruvate + Thiamin diphosphate <=> 2-(alpha-Hydroxyethyl)thiamine diphosphate + CO2 (R00014, EC 1.2.4.1). Catalysed by pyruvate dehydrogenase E1 component subunit alpha: pdha1a (129368648); pyruvate dehydrogenase E1 component subunit beta: pdhb (129372707).
2. 2-(alpha-Hydroxyethyl)thiamine diphosphate + Enzyme N6-(lipoyl)lysine <=> [Dihydrolipoyllysine-residue acetyltransferase] S-acetyldihydrolipoyllysine + Thiamin diphosphate (R03270, EC 1.2.4.1). Catalysed by pyruvate dehydrogenase E1 component subunit alpha: pdha1a; pyruvate dehydrogenase E1 component subunit beta: pdhb.
3. [Dihydrolipoyllysine-residue acetyltransferase] S-acetyldihydrolipoyllysine <=> Acetyl-CoA + Enzyme N6-(dihydrolipoyl)lysine. Acetyl-CoA + Enzyme N6-(dihydrolipoyl)lysine <=> CoA + [Dihydrolipoyllysine-residue acetyltransferase] S-acetyldihydrolipoyllysine (R02569, EC 2.3.1.12). Catalysed by pyruvate dehydrogenase E2 component (dihydrolipoyllysine-residue acetyltransferase): dlat (129368537).
- Alternative to steps 1-3: Pyruvate => Acetyl-CoA. Pyruvate + CoA + NAD+ <=> Acetyl-CoA + CO2 + NADH + H+ (R00209, EC 1.2.1.104). Catalysed by pyruvate dehydrogenase E1 component subunit alpha: pdha1a; pyruvate dehydrogenase E1 component subunit beta: pdhb; dihydrolipoyl dehydrogenase: dldh; pyruvate dehydrogenase E2 component (dihydrolipoyllysine-residue acetyltransferase): dlat.
4. Enzyme N6-(dihydrolipoyl)lysine <=> Enzyme N6-(lipoyl)lysine. Reaction R07618 (dldh), as in step 6 of reaction sequence 1.

Further reactions:
- Acetyl-CoA + Oxaloacetate <=> Citrate. ATP + Citrate + CoA <=> ADP + Orthophosphate + Acetyl-CoA + Oxaloacetate (R00352, EC 2.3.3.8). Catalysed by ATP citrate (pro-S)-lyase: aclyb (129368082), aclya (129374017).
- Oxaloacetate => Phosphoenolpyruvate. GTP + Oxaloacetate <=> GDP + Phosphoenolpyruvate + CO2 (R00431, EC 4.1.1.32). Catalysed by phosphoenolpyruvate carboxykinase (GTP): pck2 (129364629), pck1 (129372846).
- Oxaloacetate => Phosphoenolpyruvate. ITP + Oxaloacetate <=> IDP + Phosphoenolpyruvate + CO2 (R00726, EC 4.1.1.32). Catalysed by phosphoenolpyruvate carboxykinase (GTP): pck2, pck1.
- Pyruvate => Oxaloacetate. ATP + Pyruvate + HCO3- <=> ADP + Orthophosphate + Oxaloacetate (R00344, EC 6.4.1.1). Catalysed by pyruvate carboxylase: pcxb (129373310).

The pathway described above: Citrate cycle (TCA cycle) - Poeciliopsis prolifica (blackstripe livebearer)
KEGG pathway pprl00020
Class: Metabolism > Carbohydrate metabolism

Modules complete in this genome:
- Citrate cycle, first carbon oxidation, oxaloacetate => 2-oxoglutarate (M00010)
- Citrate cycle, second carbon oxidation, 2-oxoglutarate => oxaloacetate (M00011)
- Gluconeogenesis, oxaloacetate => fructose-6P (M00003)
- Citrate cycle (TCA cycle, Krebs cycle) (M00009)
- Pyruvate oxidation, pyruvate => acetyl-CoA (M00307)
